# Coenzyme metabolism > thiamine pyrophosphate biosynthesis > thiazole biosynthesis > biosynthetic protein (Thi4)

Organism: Zoysia japonica ssp. nagirizaki
Source: MapMan bin assignment (PLAZA 5.0)

Genes assigned to this bin (1):
- Zjn_sc00181.1.g00280.1.am.mkhc

Identifier: 7.2.2.1
Parent bin: Coenzyme metabolism > thiamine pyrophosphate biosynthesis > thiazole biosynthesis
